Clusters of the STRING functional association network
Organism: Diploscapter pachys

Mixed, incl. Mediator complex protein , and Mediator of RNA polymerase II transcription subunit 15: WR25_04982 (Uncharacterized protein); WR25_07620 (Uncharacterized protein); WR25_09334 (Uncharacterized protein); MED11-2 (Mediator of RNA polymerase II transcription subunit 11); MED15 (Mediator of RNA polymerase II transcription subunit 15)
Peroxidasin, peroxidase domain, and Cytochrome P450: WR25_14359 (Uncharacterized protein); WR25_10351 (HTH araC/xylS-type domain-containing protein); WR25_26987 (Uncharacterized protein); WR25_00269 (Uncharacterized protein); WR25_08746 (Uncharacterized protein); WR25_02446 (Uncharacterized protein); WR25_18023 (Uncharacterized protein); WR25_16590 (Uncharacterized protein); WR25_13871 (Uncharacterized protein); WR25_03206 (Uncharacterized protein); WR25_22315 (Protein kinase domain-containing protein); WR25_14483 (Uncharacterized protein); WR25_26196 (Uncharacterized protein); WR25_24250 (SAP domain-containing protein); WR25_11054 (Uncharacterized protein); WR25_19236 (Uncharacterized protein)
Mixed, incl. Peroxidasin, peroxidase domain, and Myocardin-like: WR25_10351 (HTH araC/xylS-type domain-containing protein); WR25_00269 (Uncharacterized protein); WR25_08746 (Uncharacterized protein); WR25_02446 (Uncharacterized protein); WR25_18023 (Uncharacterized protein); WR25_13871 (Uncharacterized protein); WR25_03206 (Uncharacterized protein); WR25_22315 (Protein kinase domain-containing protein); WR25_26196 (Uncharacterized protein); WR25_24250 (SAP domain-containing protein); WR25_11054 (Uncharacterized protein)
Mixed, incl. Myocardin-like, and Peroxidasin, peroxidase domain: WR25_08746 (Uncharacterized protein); WR25_02446 (Uncharacterized protein); WR25_13871 (Uncharacterized protein); WR25_26196 (Uncharacterized protein); WR25_24250 (SAP domain-containing protein)
Cytochrome P450, E-class, group I, and Glycosyltransferase family 28 C-terminal domain: WR25_14359 (Uncharacterized protein); WR25_26987 (Uncharacterized protein); WR25_16590 (Uncharacterized protein); WR25_14483 (Uncharacterized protein); WR25_19236 (Uncharacterized protein)
Mycolic acid cyclopropane synthase, and Mycolic acid cyclopropane synthetase: WR25_22549 (G_PROTEIN_RECEP_F1_2 domain-containing protein); WR25_20071 (Uncharacterized protein); WR25_14121 (Uncharacterized protein); WR25_09556 (Uncharacterized protein); WR25_00182 (Uncharacterized protein)
UDP-glucuronosyl/UDP-glucosyltransferase, and Steroid hydroxylase activity: WR25_05094 (UDP-glucuronosyltransferase); WR25_16506 (Uncharacterized protein); WR25_05201 (UDPGT domain-containing protein); WR25_26374 (UDPGT domain-containing protein); WR25_18170 (Uncharacterized protein); WR25_17438 (Uncharacterized protein); WR25_14769 (Uncharacterized protein); WR25_13036 (UDP-glucuronosyltransferase); WR25_24044 (UDP-glucuronosyltransferase); WR25_17215 (UDPGT domain-containing protein); WR25_17454 (Ald_Xan_dh_C domain-containing protein); WR25_09750 (UDPGT domain-containing protein); WR25_08361 (Uncharacterized protein); WR25_21968 (Uncharacterized protein); WR25_25023 (Uncharacterized protein); WR25_14240 (Uncharacterized protein); WR25_19980 (Uncharacterized protein); WR25_01864 (Uncharacterized protein); WR25_03193 (Uncharacterized protein); WR25_17252 (UDP-glucuronosyltransferase); WR25_11863 (Uncharacterized protein); WR25_06814 (Uncharacterized protein); WR25_06813 (Uncharacterized protein); WR25_13132 (Uncharacterized protein); WR25_13123 (UDP-glucuronosyltransferase); WR25_05265 (Uncharacterized protein); WR25_27089 (Uncharacterized protein); WR25_10536 (UDP-glucuronosyltransferase); WR25_04167 (Uncharacterized protein); WR25_16196 (Fer2_2 domain-containing protein)
Glycosyltransferase family 28 C-terminal domain, and Steroid hydroxylase activity: WR25_05094 (UDP-glucuronosyltransferase); WR25_16506 (Uncharacterized protein); WR25_05201 (UDPGT domain-containing protein); WR25_26374 (UDPGT domain-containing protein); WR25_18170 (Uncharacterized protein); WR25_13036 (UDP-glucuronosyltransferase); WR25_24044 (UDP-glucuronosyltransferase); WR25_17215 (UDPGT domain-containing protein); WR25_09750 (UDPGT domain-containing protein); WR25_25023 (Uncharacterized protein); WR25_14240 (Uncharacterized protein); WR25_01864 (Uncharacterized protein); WR25_11863 (Uncharacterized protein); WR25_06814 (Uncharacterized protein); WR25_04167 (Uncharacterized protein)
Glucuronate metabolic process, and UDP-glucoronosyl and UDP-glucosyl transferase: WR25_16506 (Uncharacterized protein); WR25_26374 (UDPGT domain-containing protein); WR25_18170 (Uncharacterized protein); WR25_09750 (UDPGT domain-containing protein); WR25_01864 (Uncharacterized protein); WR25_11863 (Uncharacterized protein)
UDP-glycosyltransferase family, conserved site, and Steroid hydroxylase activity: WR25_05094 (UDP-glucuronosyltransferase); WR25_13036 (UDP-glucuronosyltransferase); WR25_17215 (UDPGT domain-containing protein); WR25_25023 (Uncharacterized protein); WR25_14240 (Uncharacterized protein); WR25_04167 (Uncharacterized protein)
Mixed, incl. UDP-glucoronosyl and UDP-glucosyl transferase, and O-methyltransferase domain: WR25_17438 (Uncharacterized protein); WR25_14769 (Uncharacterized protein); WR25_17454 (Ald_Xan_dh_C domain-containing protein); WR25_08361 (Uncharacterized protein); WR25_21968 (Uncharacterized protein); WR25_19980 (Uncharacterized protein); WR25_03193 (Uncharacterized protein); WR25_17252 (UDP-glucuronosyltransferase); WR25_06813 (Uncharacterized protein); WR25_13132 (Uncharacterized protein); WR25_13123 (UDP-glucuronosyltransferase); WR25_05265 (Uncharacterized protein); WR25_27089 (Uncharacterized protein); WR25_10536 (UDP-glucuronosyltransferase); WR25_16196 (Fer2_2 domain-containing protein)
UDP-glucoronosyl and UDP-glucosyl transferase, and Steroid hydroxylase activity: WR25_17438 (Uncharacterized protein); WR25_14769 (Uncharacterized protein); WR25_08361 (Uncharacterized protein); WR25_17252 (UDP-glucuronosyltransferase); WR25_06813 (Uncharacterized protein); WR25_13123 (UDP-glucuronosyltransferase)
Mixed, incl. O-methyltransferase domain, and [2Fe-2S] binding domain: WR25_17454 (Ald_Xan_dh_C domain-containing protein); WR25_19980 (Uncharacterized protein); WR25_13132 (Uncharacterized protein); WR25_10536 (UDP-glucuronosyltransferase); WR25_16196 (Fer2_2 domain-containing protein)
Mixed, incl. Fatty acid hydroxylase, and Sterol biosynthetic process: WR25_04990 (Uncharacterized protein); WR25_05022 (Uncharacterized protein); WR25_20713 (Uncharacterized protein); WR25_14073 (Uncharacterized protein); WR25_01328 (Methyltransf_11 domain-containing protein); WR25_10803 (SAM_MT_ERG6_SMT domain-containing protein); WR25_07828 (Uncharacterized protein); WR25_15447 (R3H-assoc domain-containing protein); WR25_07696 (Uncharacterized protein); WR25_01704 (FA_desaturase domain-containing protein); WR25_19681 (Fatty acid hydroxylase domain-containing protein); WR25_07293 (Uncharacterized protein); WR25_11766 (Uncharacterized protein); WR25_01242 (Uncharacterized protein); WR25_08727 (Fatty acid hydroxylase domain-containing protein); WR25_20996 (FAD_binding_3 domain-containing protein); WR25_16566 (Uncharacterized protein); WR25_11996 (Methyltranfer_dom domain-containing protein); WR25_02086 (Uncharacterized protein); WR25_23205 (Uncharacterized protein); WR25_01931 (Uncharacterized protein); WR25_05456 (Uncharacterized protein); WR25_00401 (Fatty acid hydroxylase domain-containing protein); WR25_16177 (Epimerase domain-containing protein); WR25_25724 (Methyltranfer_dom domain-containing protein); WR25_19871 (Uncharacterized protein); WR25_26192 (Fatty acid hydroxylase domain-containing protein); WR25_14983 (R3H-assoc domain-containing protein); WR25_06908 (Fatty acid hydroxylase domain-containing protein); WR25_13209 (Methyltransf_11 domain-containing protein); WR25_05234 (Cytochrome b5 heme-binding domain-containing protein); WR25_14641 (Fatty acid hydroxylase domain-containing protein); WR25_23333 (Uncharacterized protein); WR25_25610 (SAM_MT_ERG6_SMT domain-containing protein); WR25_06816 (Cytochrome b5 heme-binding domain-containing protein); WR25_06815 (Fatty acid hydroxylase domain-containing protein); WR25_14590 (Fatty acid 2-hydroxylase); WR25_14271 (Fatty acid hydroxylase domain-containing protein); WR25_21428 (Fatty acid hydroxylase domain-containing protein); WR25_25565 (Fatty acid hydroxylase domain-containing protein); WR25_10703 (Uncharacterized protein)
Mixed, incl. Fatty acid hydroxylase, and Sterol biosynthetic process: WR25_05022 (Uncharacterized protein); WR25_20713 (Uncharacterized protein); WR25_14073 (Uncharacterized protein); WR25_10803 (SAM_MT_ERG6_SMT domain-containing protein); WR25_07828 (Uncharacterized protein); WR25_15447 (R3H-assoc domain-containing protein); WR25_07696 (Uncharacterized protein); WR25_01704 (FA_desaturase domain-containing protein); WR25_19681 (Fatty acid hydroxylase domain-containing protein); WR25_07293 (Uncharacterized protein); WR25_11766 (Uncharacterized protein); WR25_01242 (Uncharacterized protein); WR25_08727 (Fatty acid hydroxylase domain-containing protein); WR25_20996 (FAD_binding_3 domain-containing protein); WR25_16566 (Uncharacterized protein); WR25_02086 (Uncharacterized protein); WR25_23205 (Uncharacterized protein); WR25_01931 (Uncharacterized protein); WR25_05456 (Uncharacterized protein); WR25_00401 (Fatty acid hydroxylase domain-containing protein); WR25_16177 (Epimerase domain-containing protein); WR25_19871 (Uncharacterized protein); WR25_26192 (Fatty acid hydroxylase domain-containing protein); WR25_14983 (R3H-assoc domain-containing protein); WR25_06908 (Fatty acid hydroxylase domain-containing protein); WR25_05234 (Cytochrome b5 heme-binding domain-containing protein); WR25_14641 (Fatty acid hydroxylase domain-containing protein); WR25_23333 (Uncharacterized protein); WR25_25610 (SAM_MT_ERG6_SMT domain-containing protein); WR25_06816 (Cytochrome b5 heme-binding domain-containing protein); WR25_06815 (Fatty acid hydroxylase domain-containing protein); WR25_14590 (Fatty acid 2-hydroxylase); WR25_14271 (Fatty acid hydroxylase domain-containing protein); WR25_21428 (Fatty acid hydroxylase domain-containing protein); WR25_25565 (Fatty acid hydroxylase domain-containing protein)
Fatty acid hydroxylase, and Sterol biosynthetic process: WR25_20713 (Uncharacterized protein); WR25_14073 (Uncharacterized protein); WR25_10803 (SAM_MT_ERG6_SMT domain-containing protein); WR25_15447 (R3H-assoc domain-containing protein); WR25_07696 (Uncharacterized protein); WR25_01704 (FA_desaturase domain-containing protein); WR25_19681 (Fatty acid hydroxylase domain-containing protein); WR25_07293 (Uncharacterized protein); WR25_11766 (Uncharacterized protein); WR25_01242 (Uncharacterized protein); WR25_08727 (Fatty acid hydroxylase domain-containing protein); WR25_16566 (Uncharacterized protein); WR25_23205 (Uncharacterized protein); WR25_01931 (Uncharacterized protein); WR25_05456 (Uncharacterized protein); WR25_00401 (Fatty acid hydroxylase domain-containing protein); WR25_16177 (Epimerase domain-containing protein); WR25_26192 (Fatty acid hydroxylase domain-containing protein); WR25_14983 (R3H-assoc domain-containing protein); WR25_06908 (Fatty acid hydroxylase domain-containing protein); WR25_05234 (Cytochrome b5 heme-binding domain-containing protein); WR25_14641 (Fatty acid hydroxylase domain-containing protein); WR25_25610 (SAM_MT_ERG6_SMT domain-containing protein); WR25_06816 (Cytochrome b5 heme-binding domain-containing protein); WR25_06815 (Fatty acid hydroxylase domain-containing protein); WR25_14590 (Fatty acid 2-hydroxylase); WR25_14271 (Fatty acid hydroxylase domain-containing protein); WR25_21428 (Fatty acid hydroxylase domain-containing protein)
Sterol biosynthetic process, and Glyceryl-ether monooxygenase activity: WR25_14073 (Uncharacterized protein); WR25_10803 (SAM_MT_ERG6_SMT domain-containing protein); WR25_15447 (R3H-assoc domain-containing protein); WR25_07696 (Uncharacterized protein); WR25_07293 (Uncharacterized protein); WR25_11766 (Uncharacterized protein); WR25_01242 (Uncharacterized protein); WR25_05456 (Uncharacterized protein); WR25_16177 (Epimerase domain-containing protein); WR25_26192 (Fatty acid hydroxylase domain-containing protein); WR25_14983 (R3H-assoc domain-containing protein); WR25_06908 (Fatty acid hydroxylase domain-containing protein); WR25_14641 (Fatty acid hydroxylase domain-containing protein); WR25_25610 (SAM_MT_ERG6_SMT domain-containing protein); WR25_14271 (Fatty acid hydroxylase domain-containing protein); WR25_21428 (Fatty acid hydroxylase domain-containing protein)
Sterol biosynthetic process, and 3-beta-hydroxy-delta5-steroid dehydrogenase activity: WR25_07293 (Uncharacterized protein); WR25_11766 (Uncharacterized protein); WR25_01242 (Uncharacterized protein); WR25_05456 (Uncharacterized protein); WR25_16177 (Epimerase domain-containing protein); WR25_26192 (Fatty acid hydroxylase domain-containing protein); WR25_06908 (Fatty acid hydroxylase domain-containing protein); WR25_25610 (SAM_MT_ERG6_SMT domain-containing protein); WR25_14271 (Fatty acid hydroxylase domain-containing protein); WR25_21428 (Fatty acid hydroxylase domain-containing protein)
Mixed, incl. Phytosteroid metabolic process, and Sterol 24-C-methyltransferase activity: WR25_07293 (Uncharacterized protein); WR25_01242 (Uncharacterized protein); WR25_16177 (Epimerase domain-containing protein); WR25_06908 (Fatty acid hydroxylase domain-containing protein); WR25_25610 (SAM_MT_ERG6_SMT domain-containing protein)
Fatty acid hydroxylase, and Serine dehydratase beta chain: WR25_20713 (Uncharacterized protein); WR25_01704 (FA_desaturase domain-containing protein); WR25_19681 (Fatty acid hydroxylase domain-containing protein); WR25_08727 (Fatty acid hydroxylase domain-containing protein); WR25_16566 (Uncharacterized protein); WR25_23205 (Uncharacterized protein); WR25_01931 (Uncharacterized protein); WR25_00401 (Fatty acid hydroxylase domain-containing protein); WR25_05234 (Cytochrome b5 heme-binding domain-containing protein); WR25_06816 (Cytochrome b5 heme-binding domain-containing protein); WR25_06815 (Fatty acid hydroxylase domain-containing protein); WR25_14590 (Fatty acid 2-hydroxylase)
Fatty acid alpha-hydroxylase activity, and Fatty acid hydroxylase: WR25_20713 (Uncharacterized protein); WR25_19681 (Fatty acid hydroxylase domain-containing protein); WR25_08727 (Fatty acid hydroxylase domain-containing protein); WR25_05234 (Cytochrome b5 heme-binding domain-containing protein); WR25_06816 (Cytochrome b5 heme-binding domain-containing protein); WR25_06815 (Fatty acid hydroxylase domain-containing protein); WR25_14590 (Fatty acid 2-hydroxylase)
Mixed, incl. Esterase CM06B1-like, and Glycosyl hydrolases family 2: WR25_11889 (Uncharacterized protein); WR25_12825 (Uncharacterized protein); WR25_08203 (COesterase domain-containing protein); WR25_19121 (Uncharacterized protein); WR25_24236 (Uncharacterized protein); WR25_15407 (Uncharacterized protein)
Mixed, incl. Aldehyde oxidase/xanthine dehydrogenase, and Vitamin B6 metabolic process: WR25_14905 (Rab-GAP TBC domain-containing protein); inx-3 (Innexin); WR25_10076 (G_PROTEIN_RECEP_F1_2 domain-containing protein); WR25_25515 (FMN hydroxy acid dehydrogenase domain-containing protein); WR25_07034 (Uncharacterized protein); WR25_19224 (Uncharacterized protein); WR25_04707 (Ald_Xan_dh_C domain-containing protein); WR25_17678 (UDPGT domain-containing protein); WR25_15165 (Uncharacterized protein); WR25_15164 (Ald_Xan_dh_C domain-containing protein); WR25_11973 (Pyridoxal phosphate homeostasis protein); WR25_11068 (UDP-glucuronosyltransferase); WR25_07713 (PfkB domain-containing protein); WR25_02114 (Uncharacterized protein); WR25_10082 (Uncharacterized protein); WR25_19743 (Uncharacterized protein); WR25_25135 (Uncharacterized protein); WR25_23771 (Resolvase/invertase-type recombinase catalytic domain-containing prote); WR25_16197 (FAD-binding PCMH-type domain-containing protein)
Mixed, incl. Aldehyde oxidase/xanthine dehydrogenase, and Vitamin B6 metabolic process: WR25_25515 (FMN hydroxy acid dehydrogenase domain-containing protein); WR25_07034 (Uncharacterized protein); WR25_19224 (Uncharacterized protein); WR25_04707 (Ald_Xan_dh_C domain-containing protein); WR25_15165 (Uncharacterized protein); WR25_15164 (Ald_Xan_dh_C domain-containing protein); WR25_11973 (Pyridoxal phosphate homeostasis protein); WR25_11068 (UDP-glucuronosyltransferase); WR25_07713 (PfkB domain-containing protein); WR25_19743 (Uncharacterized protein); WR25_23771 (Resolvase/invertase-type recombinase catalytic domain-containing prote); WR25_16197 (FAD-binding PCMH-type domain-containing protein)
Vitamin B6 metabolic process, and Aldehyde oxidase/xanthine dehydrogenase: WR25_07034 (Uncharacterized protein); WR25_19224 (Uncharacterized protein); WR25_15165 (Uncharacterized protein); WR25_15164 (Ald_Xan_dh_C domain-containing protein); WR25_07713 (PfkB domain-containing protein)
C-type lectin-like, and Follistatin-N-terminal domain-like: WR25_07916 (C-type lectin domain-containing protein); WR25_13946 (C-type lectin domain-containing protein); WR25_16318 (Annexin); WR25_08209 (Uncharacterized protein); WR25_25343 (C-type lectin domain-containing protein); WR25_01774 (Uncharacterized protein); WR25_05145 (Uncharacterized protein); WR25_00583 (C-type lectin domain-containing protein); WR25_00580 (Uncharacterized protein); WR25_01433 (C-type lectin domain-containing protein); WR25_09046 (Uncharacterized protein); WR25_12236 (Uncharacterized protein); WR25_02758 (Uncharacterized protein); WR25_15186 (C-type lectin domain-containing protein); WR25_18161 (Uncharacterized protein); WR25_24514 (EGF-like domain-containing protein); WR25_24062 (Uncharacterized protein); WR25_13682 (Uncharacterized protein); WR25_01002 (Uncharacterized protein); WR25_04445 (C-type lectin domain-containing protein); WR25_09880 (Uncharacterized protein); WR25_14921 (Uncharacterized protein)
Caffeine metabolism, and Domain in glucosyltransferases, myotubularins and other putative membrane-associated proteins: WR25_14905 (Rab-GAP TBC domain-containing protein); inx-3 (Innexin); WR25_02114 (Uncharacterized protein); WR25_10082 (Uncharacterized protein); WR25_25135 (Uncharacterized protein)
Sulfur amino acid metabolism, and Cobalamin metabolic process: WR25_17624 (PALP domain-containing protein); WR25_03462 (Uncharacterized protein); WR25_09894 (Rhodanese domain-containing protein); WR25_13560 (Methionine synthase); WR25_05207 (Uncharacterized protein); WR25_18059 (Cysteine dioxygenase); WR25_23570 (Hcy-binding domain-containing protein); WR25_10576 (Cysteine synthase); WR25_18126 (Cysteine dioxygenase); WR25_14418 (Uncharacterized protein); WR25_17144 (PALP domain-containing protein); WR25_26367 (Rhodanese domain-containing protein); WR25_20870 (Uncharacterized protein); WR25_10554 (Cytochrome b5 heme-binding domain-containing protein); WR25_19315 (Uncharacterized protein); WR25_12761 (PALP domain-containing protein); WR25_25572 (Uncharacterized protein); WR25_23722 (Uncharacterized protein); WR25_09275 (Uncharacterized protein); WR25_22505 (Uncharacterized protein); WR25_00360 (Uncharacterized protein); WR25_19506 (Uncharacterized protein); WR25_07113 (Uncharacterized protein); WR25_02071 (Uncharacterized protein); WR25_06798 (ACT domain-containing protein); WR25_21648 (Adenosylhomocysteinase); WR25_01149 (Uncharacterized protein); WR25_02480 (CoA_binding domain-containing protein); WR25_24565 (Aminotran_5 domain-containing protein); WR25_05650 (Uncharacterized protein); WR25_18840 (PALP domain-containing protein); WR25_14112 (Uncharacterized protein); WR25_15345 (Methionine synthase); WR25_07979 (PALP domain-containing protein); WR25_16970 (Aldo_ket_red domain-containing protein); WR25_13639 (Rhodanese domain-containing protein); WR25_01581 (Uncharacterized protein); WR25_09971 (Uncharacterized protein); WR25_19207 (AdoHcyase_NAD domain-containing protein); WR25_15647 (Uncharacterized protein); WR25_12808 (DUF1794 domain-containing protein); WR25_24467 (PALP domain-containing protein); WR25_16603 (Cysteine synthase); WR25_19090 (CYTOSOL_AP domain-containing protein); WR25_06909 (Lactamase_B domain-containing protein); WR25_01994 (Cysteine dioxygenase); WR25_26686 (Methylenetetrahydrofolate reductase); WR25_02238 (Rhodanese domain-containing protein); WR25_04475 (Uncharacterized protein); WR25_04522 (Uncharacterized protein); WR25_16248 (PALP domain-containing protein); WR25_00995 (Uncharacterized protein); WR25_26516 (Uncharacterized protein); WR25_05256 (Uncharacterized protein); WR25_06250 (Uncharacterized protein); WR25_06273 (Cysteine dioxygenase); WR25_01266 (Cysteine dioxygenase); WR25_09205 (S-adenosylmethionine synthase); WR25_09204 (Flavin-containing monooxygenase); WR25_26086 (Uncharacterized protein)
Mixed, incl. Lectin C-type domain, and C-type lectin, conserved site: WR25_07916 (C-type lectin domain-containing protein); WR25_13946 (C-type lectin domain-containing protein); WR25_16318 (Annexin); WR25_08209 (Uncharacterized protein); WR25_25343 (C-type lectin domain-containing protein); WR25_01774 (Uncharacterized protein); WR25_00583 (C-type lectin domain-containing protein); WR25_01433 (C-type lectin domain-containing protein); WR25_09046 (Uncharacterized protein); WR25_12236 (Uncharacterized protein); WR25_18161 (Uncharacterized protein); WR25_24062 (Uncharacterized protein); WR25_13682 (Uncharacterized protein); WR25_01002 (Uncharacterized protein); WR25_04445 (C-type lectin domain-containing protein); WR25_14921 (Uncharacterized protein)
Sulfur amino acid metabolism, and Cobalamin metabolic process: WR25_17624 (PALP domain-containing protein); WR25_03462 (Uncharacterized protein); WR25_09894 (Rhodanese domain-containing protein); WR25_13560 (Methionine synthase); WR25_05207 (Uncharacterized protein); WR25_23570 (Hcy-binding domain-containing protein); WR25_10576 (Cysteine synthase); WR25_14418 (Uncharacterized protein); WR25_17144 (PALP domain-containing protein); WR25_26367 (Rhodanese domain-containing protein); WR25_20870 (Uncharacterized protein); WR25_10554 (Cytochrome b5 heme-binding domain-containing protein); WR25_19315 (Uncharacterized protein); WR25_12761 (PALP domain-containing protein); WR25_25572 (Uncharacterized protein); WR25_23722 (Uncharacterized protein); WR25_09275 (Uncharacterized protein); WR25_22505 (Uncharacterized protein); WR25_00360 (Uncharacterized protein); WR25_19506 (Uncharacterized protein); WR25_07113 (Uncharacterized protein); WR25_02071 (Uncharacterized protein); WR25_06798 (ACT domain-containing protein); WR25_21648 (Adenosylhomocysteinase); WR25_01149 (Uncharacterized protein); WR25_02480 (CoA_binding domain-containing protein); WR25_24565 (Aminotran_5 domain-containing protein); WR25_05650 (Uncharacterized protein); WR25_18840 (PALP domain-containing protein); WR25_14112 (Uncharacterized protein); WR25_15345 (Methionine synthase); WR25_07979 (PALP domain-containing protein); WR25_16970 (Aldo_ket_red domain-containing protein); WR25_13639 (Rhodanese domain-containing protein); WR25_01581 (Uncharacterized protein); WR25_19207 (AdoHcyase_NAD domain-containing protein); WR25_15647 (Uncharacterized protein); WR25_24467 (PALP domain-containing protein); WR25_16603 (Cysteine synthase); WR25_19090 (CYTOSOL_AP domain-containing protein); WR25_06909 (Lactamase_B domain-containing protein); WR25_26686 (Methylenetetrahydrofolate reductase); WR25_02238 (Rhodanese domain-containing protein); WR25_04475 (Uncharacterized protein); WR25_04522 (Uncharacterized protein); WR25_16248 (PALP domain-containing protein); WR25_00995 (Uncharacterized protein); WR25_26516 (Uncharacterized protein); WR25_05256 (Uncharacterized protein); WR25_06250 (Uncharacterized protein); WR25_06273 (Cysteine dioxygenase); WR25_09205 (S-adenosylmethionine synthase); WR25_09204 (Flavin-containing monooxygenase); WR25_26086 (Uncharacterized protein)
Cysteine metabolic process, and Adenosylhomocysteinase-like: WR25_17624 (PALP domain-containing protein); WR25_03462 (Uncharacterized protein); WR25_09894 (Rhodanese domain-containing protein); WR25_05207 (Uncharacterized protein); WR25_23570 (Hcy-binding domain-containing protein); WR25_10576 (Cysteine synthase); WR25_14418 (Uncharacterized protein); WR25_17144 (PALP domain-containing protein); WR25_26367 (Rhodanese domain-containing protein); WR25_20870 (Uncharacterized protein); WR25_10554 (Cytochrome b5 heme-binding domain-containing protein); WR25_12761 (PALP domain-containing protein); WR25_25572 (Uncharacterized protein); WR25_23722 (Uncharacterized protein); WR25_09275 (Uncharacterized protein); WR25_22505 (Uncharacterized protein); WR25_00360 (Uncharacterized protein); WR25_19506 (Uncharacterized protein); WR25_07113 (Uncharacterized protein); WR25_02071 (Uncharacterized protein); WR25_06798 (ACT domain-containing protein); WR25_21648 (Adenosylhomocysteinase); WR25_02480 (CoA_binding domain-containing protein); WR25_24565 (Aminotran_5 domain-containing protein); WR25_05650 (Uncharacterized protein); WR25_18840 (PALP domain-containing protein); WR25_14112 (Uncharacterized protein); WR25_07979 (PALP domain-containing protein); WR25_13639 (Rhodanese domain-containing protein); WR25_01581 (Uncharacterized protein); WR25_19207 (AdoHcyase_NAD domain-containing protein); WR25_15647 (Uncharacterized protein); WR25_24467 (PALP domain-containing protein); WR25_16603 (Cysteine synthase); WR25_19090 (CYTOSOL_AP domain-containing protein); WR25_06909 (Lactamase_B domain-containing protein); WR25_26686 (Methylenetetrahydrofolate reductase); WR25_02238 (Rhodanese domain-containing protein); WR25_16248 (PALP domain-containing protein); WR25_00995 (Uncharacterized protein); WR25_26516 (Uncharacterized protein); WR25_06250 (Uncharacterized protein); WR25_06273 (Cysteine dioxygenase); WR25_09205 (S-adenosylmethionine synthase); WR25_09204 (Flavin-containing monooxygenase); WR25_26086 (Uncharacterized protein)
